AMP biosynthesis via de novo pathway in Escherichia coli O83:H1 str. NRG 857C

Class: Purine metabolism. Proteins placed by automatic annotation (unreviewed entries).

Sub-pathway: AMP from IMP
Step 1 of 2: adenylosuccinate synthase (EC 6.3.4.4). Genes: purA (NRG857_21230, A0A0H3EPA5)
  IMP + L-aspartate + GTP = N(6)-(1,2-dicarboxyethyl)-AMP + GDP + phosphate + 2 H(+) [RHEA:15753]
Step 2 of 2: adenylosuccinate lyase (EC 4.3.2.2). Genes: NRG857_05460 (A0A0H3EFT9)
  (2S)-2-[5-amino-1-(5-phospho-beta-D-ribosyl)imidazole-4-carboxamido]succinate = 5-amino-1-(5-phospho-beta-D-ribosyl)imidazole-4-carboxamide + fumarate [RHEA:23920]
  N(6)-(1,2-dicarboxyethyl)-AMP = fumarate + AMP [RHEA:16853]
